A KEGG organism pathway
Organism: Pseudooceanicola spongiae (Prokaryotes > Bacteria > Alphaproteobacteria > Pseudooceanicola)
Derived from the reference map by orthology, which does not show that the pathway is active here.

Genes:
- mfd (F3W81_04655): transcription-repair coupling factor [K03723; EC 5.6.2.4]
- uvrA (F3W81_02705): excinuclease ABC subunit UvrA [K03701]
- F3W81_08545: ATP-binding cassette domain-containing protein [K03701]
- uvrB (F3W81_17970): excinuclease ABC subunit UvrB [K03702]
- uvrC (F3W81_19910): excinuclease ABC subunit UvrC [K03703]
- F3W81_07705: AAA family ATPase [K03657; EC 5.6.2.4]
- polA (F3W81_13910): DNA polymerase I [K02335; EC 2.7.7.7]
- ligA (F3W81_05175): NAD-dependent DNA ligase LigA [K01972; EC 6.5.1.2]

This pathway is Nucleotide excision repair - Pseudooceanicola spongiae.
KEGG pathway pshq03420
Class: Genetic Information Processing > Replication and repair

Nucleotide excision repair (NER) is a mechanism to recognize and repair bulky DNA damage caused by compounds, environmental carcinogens, and exposure to UV-light. In humans hereditary defects in the NER pathway are linked to at least three diseases: xeroderma pigmentosum (XP), Cockayne syndrome (CS), and trichothiodystrophy (TTD). The repair of damaged DNA involves at least 30 polypeptides within two different sub-pathways of NER known as transcription-coupled repair (TCR-NER) and global genome repair (GGR-NER). TCR refers to the expedited repair of lesions located in the actively transcribed strand of genes by RNA polymerase II (RNAP II). In GGR-NER the first step of damage recognition involves XPC-hHR23B complex together with XPE complex (in prokaryotes, uvrAB complex). The following steps of GGR-NER and TCR-NER are similar.

Related pathways:
- RNA polymerase
